Phospholipid metabolism in Sphingomonas koreensis

Class: Lipid metabolism. Proteins placed by automatic annotation (unreviewed entries).

Member: acyl phosphate:glycerol-3-phosphate acyltransferase (EC 2.3.1.275). Genes: plsY (BRX40_04675, A0A1L6J7D5)
  an acyl phosphate + sn-glycerol 3-phosphate = a 1-acyl-sn-glycero-3-phosphate + phosphate [RHEA:34075]
Member: phosphate acyltransferase (EC 2.3.1.274). Genes: plsX (BRX40_04285, A0A1L6J768)
  a fatty acyl-[ACP] + phosphate = an acyl phosphate + holo-[ACP] [RHEA:42292]
